Organism: Medicago truncatula
Source: MapMan bin assignment (PLAZA 5.0)

Genes assigned to this bin (1):
- Medtr7g034405

MapMan bin: DNA damage response > nucleotide excision repair (NER) > DNA repair endonuclease (XPG)
Identifier: 14.6.5
Parent bin: DNA damage response > nucleotide excision repair (NER)
